MapMan bin: Protein biosynthesis > organelle machinery > mitochondrial ribosome > large ribosomal subunit proteome > component mtRPL27
Species: Oropetium thomaeum
Database: MapMan bin assignment (PLAZA 5.0)
Identifier: 17.7.1.1.24
Parent bin: Protein biosynthesis > organelle machinery > mitochondrial ribosome > large ribosomal subunit proteome

Genes assigned to this bin (2):
- Ot_Chr1_g11177
- Ot_Chr6_g27931
